Proline degradation in Halomonas elongata DSM 2581

Genome GCF_000196875.2 (Gammaproteobacteria); 2 of 2 orthologous groups present.

- AdhE, Succinate-semialdehyde dehydrogenase (COG1012; EC 1.2.1.16): HELO_RS00290 (WP_013330814.1, 525 aa), HELO_RS01525 (WP_013331047.1, 496 aa), HELO_RS01535 (WP_013331049.1, 483 aa), HELO_RS02205 (WP_013331173.1, 489 aa), HELO_RS02380 (WP_109637296.1, 508 aa), HELO_RS02730 (WP_013331270.1, 499 aa), HELO_RS02845 (WP_013331293.1, 460 aa), HELO_RS02975 (WP_013331319.1, 525 aa), HELO_RS04610 (WP_013331616.1, 489 aa), HELO_RS04900 (WP_109637341.1, 517 aa), HELO_RS06455 (WP_013331931.1, 490 aa), HELO_RS09730 (WP_041602060.1, 480 aa), HELO_RS09955 (WP_013332563.1, 525 aa), HELO_RS10030 (WP_013332573.1, 506 aa), HELO_RS11490 (WP_013332837.1, 481 aa), HELO_RS13275 (WP_013333167.1, 525 aa), HELO_RS14615 (WP_013333418.1, 493 aa), HELO_RS15920 (WP_013333674.1, 518 aa), HELO_RS15995 (WP_041602199.1, 483 aa), HELO_RS17700 (WP_013333969.1, 479 aa), HELO_RS17785 (WP_013333984.1, 500 aa), HELO_RS18220 (WP_013334066.1, 497 aa)
- PutA, Proline dehydrogenase (COG0506; EC 1.5.5.2): HELO_RS04305 (WP_013331558.1, 1063 aa)
